CTP biosynthesis via salvage pathway in Aspergillus aculeatus ATCC 16872

Class: Pyrimidine metabolism. Proteins placed by automatic annotation (unreviewed entries).

Sub-pathway: CTP from cytidine
Step 1 of 3: uridine/cytidine kinase (EC 2.7.1.48). Genes: ASPACDRAFT_81191 (A0A1L9WK10)
  cytidine + ATP = CMP + ADP + H(+) [RHEA:24674]
  uridine + ATP = UMP + ADP + H(+) [RHEA:16825]
